# Methane metabolism - Leucobacter viscericola
KEGG pathway lvi00680
Organism: Leucobacter viscericola (Prokaryotes > Bacteria > Actinomycetota > Leucobacter)
The steps and any description are KEGG's general ones. This genome's genes are matched to them by orthology.
Class: Metabolism > Energy metabolism

Methane is metabolized principally by methanotrophs and methanogens in the global carbon cycle. Methanotrophs consume methane as the only source of carbon, while methanogens produce methane as a metabolic byproduct. Methylotrophs, which are microorganisms that can obtain energy for growth by oxidizing one-carbon compounds, such as methanol and methane, are situated between methanotrophs and methanogens. Methanogens can obtain energy for growth by converting a limited number of substrates to methane under anaerobic conditions. Three types of methanogenic pathways are known: CO2 to methane, methanol to methane, and acetate to methane. Methanogens use 2-mercaptoethanesulfonate (CoM; coenzyme M) as the terminal methyl carrier in methanogenesis and have four enzymes for CoM biosynthesis. Coenzyme B-Coenzyme M heterodisulfide reductase (Hdr), requiring for the final reaction steps of methanogenic pathway, is divided into two types: cytoplasmic HdrABC in most methanogens and membrane-bound HdrED in Methanosarcina species. In methanotrophs and methyltrophs methane is oxidized to form formaldehyde, which is at the diverging point for further oxidation to CO2 for energy source and assimilation for biosynthesis. There are three pathways that convert formaldehyde to C2 or C3 compounds: serine pathway, ribulose monophosphate pathway, and xylulose monophosphate pathway. The first two pathways are found in prokaryotes and the third is found in yeast. As a special case of methylotrophs, various amines can be used as carbon sources in trimethylamine metabolism.

## Serine biosynthesis, glycerate-3P => serine (module M00020, complete in this genome)
Step 1: 3-Phospho-D-glycerate => 3-Phosphonooxypyruvate. 3-Phospho-D-glycerate + NAD+ <=> 3-Phosphonooxypyruvate + NADH + H+ (R01513, EC 1.1.1.95). Catalysed by D-3-phosphoglycerate dehydrogenase / 2-oxoglutarate reductase: G7068_03890, G7068_09890.
Step 2: 3-Phosphonooxypyruvate => O-Phospho-L-serine. O-Phospho-L-serine + 2-Oxoglutarate <=> 3-Phosphonooxypyruvate + L-Glutamate (R04173, EC 2.6.1.52). Catalysed by phosphoserine aminotransferase: G7068_06950.
Step 3: O-Phospho-L-serine => L-Serine. O-Phospho-L-serine + H2O <=> L-Serine + Orthophosphate (R00582, EC 3.1.3.3). Catalysed by phosphoserine phosphatase: serB (G7068_00695).

## Formaldehyde assimilation, ribulose monophosphate pathway (module M00345, partly present)
Step 1: D-Ribulose 5-phosphate + Formaldehyde => D-arabino-Hex-3-ulose 6-phosphate. Reaction R05338. No gene is listed for this step.
Step 2: D-arabino-Hex-3-ulose 6-phosphate => D-Fructose 6-phosphate. Reaction R05339. No gene is listed for this step.
Step 3: D-Fructose 6-phosphate => D-Fructose 1,6-bisphosphate. ATP + D-Fructose 6-phosphate <=> ADP + D-Fructose 1,6-bisphosphate (R00756, EC 2.7.1.11). Catalysed by ATP-dependent phosphofructokinase / diphosphate-dependent phosphofructokinase: G7068_13020.
Step 4: D-Fructose 1,6-bisphosphate <=> D-Glyceraldehyde 3-phosphate. D-Fructose 1,6-bisphosphate <=> Glycerone phosphate + D-Glyceraldehyde 3-phosphate (R01068, EC 4.1.2.13). Catalysed by fructose-bisphosphate aldolase, class II: fbaA (G7068_06015).

## Further reactions
  Glycine => L-Serine. 5,10-Methylenetetrahydrofolate + Glycine + H2O <=> Tetrahydrofolate + L-Serine (R00945, EC 2.1.2.1). Catalysed by glycine hydroxymethyltransferase: G7068_12295.
  2-Phospho-D-glycerate <=> Phosphoenolpyruvate. 2-Phospho-D-glycerate <=> Phosphoenolpyruvate + H2O (R00658, EC 4.2.1.11). Catalysed by enolase 1/2/3: eno (G7068_04415).
  Oxaloacetate => (S)-Malate. (S)-Malate + NAD+ <=> Oxaloacetate + NADH + H+ (R00342, EC 1.1.1.37). Catalysed by malate dehydrogenase: G7068_03125.
  Acetate <=> Acetyl phosphate. ATP + Acetate <=> ADP + Acetyl phosphate (R00315, EC 2.7.2.1). Catalysed by acetate kinase: G7068_12610.
  Acetyl phosphate <=> Acetyl-CoA. Acetyl-CoA + Orthophosphate <=> CoA + Acetyl phosphate (R00230, EC 2.3.1.8). Catalysed by phosphate acetyltransferase: pta (G7068_12605).
  Acetate <=> Acetyl-CoA. ATP + Acetate + CoA <=> AMP + Diphosphate + Acetyl-CoA (R00235, EC 6.2.1.1). Catalysed by acetyl-CoA synthetase: G7068_10500, acs (G7068_12675).
  (2R)-3-Sulfolactate => 3-Sulfopyruvate. (2R)-3-Sulfolactate + NAD+ <=> 3-Sulfopyruvate + NADH + H+ (R07136, EC 1.1.1.37). Catalysed by malate dehydrogenase: G7068_03125.
  D-Fructose 1,6-bisphosphate => D-Fructose 6-phosphate. D-Fructose 1,6-bisphosphate + H2O <=> D-Fructose 6-phosphate + Orthophosphate (R00762, EC 3.1.3.11). Catalysed by fructose-1,6-bisphosphatase II: glpX (G7068_06010).
  L-Serine => 5,10-Methylenetetrahydromethanopterin. L-Serine + 5,6,7,8-Tetrahydromethanopterin <=> 5,10-Methylenetetrahydromethanopterin + Glycine + H2O (R09099, EC 2.1.2.1). Catalysed by glycine hydroxymethyltransferase: G7068_12295.
  2-Phospho-D-glycerate <=> 3-Phospho-D-glycerate (R01518, EC 5.4.2.11). Catalysed by 2,3-bisphosphoglycerate-dependent phosphoglycerate mutase: G7068_06535.
  S-(Hydroxymethyl)glutathione => S-Formylglutathione. S-(Hydroxymethyl)glutathione + NAD+ <=> S-Formylglutathione + NADH + H+ (R06983, EC 1.1.1.284). Catalysed by S-(hydroxymethyl)glutathione dehydrogenase / alcohol dehydrogenase: G7068_01520, G7068_05515.
  5,6,7,8-Tetrahydromethanopterin + Formaldehyde => 5,10-Methylenetetrahydromethanopterin. 5,6,7,8-Tetrahydromethanopterin + Formaldehyde <=> 5,10-Methylenetetrahydromethanopterin + H2O (R08058, EC 4.2.1.147). Catalysed by 5,6,7,8-tetrahydromethanopterin hydro-lyase: fae (G7068_09010).

## Modules complete in this genome
  Serine biosynthesis, glycerate-3P => serine (M00020)
